Organism: Arthrobacter cheniae. Proteins placed by automatic annotation (unreviewed entries).

Member: cytochrome-c oxidase (EC 7.1.1.9). Genes: ctaD (D6T63_03555, A0A3A5MDF5), ctaD (D6T63_02545, A0A3A5MJW3)
  4 Fe(II)-[cytochrome c] + O2 + 8 H(+)(in) = 4 Fe(III)-[cytochrome c] + 2 H2O + 4 H(+)(out) [RHEA:11436]

Pathway: oxidative phosphorylation (energy metabolism) in Arthrobacter cheniae.
